Ubiquinone and other terpenoid-quinone biosynthesis in Acidovorax caeni R 24608
Subsystem of AGORA2 Acidovorax caeni R 24608, a genome-scale metabolic model of Acidovorax caeni R 24608, version 2.01. It holds 16 reactions and 6 genes.

reaction | equation | compartment | EC | gene rule | PMID
2OMMBOX: oxidoreductase | 2-Octaprenyl-3-methyl-6-methoxy-1,4-benzoquinone + Nicotinamide adenine dinucleotide phosphate - reduced + O2 → Water + Nicotinamide adenine dinucleotide phosphate + 2-Octaprenyl-3-methyl-5-hydroxy-6-methoxy-1,4-benzoquinone | cytosol | 1.14.13.- | BN2503_RS05085 | -
DMQMT2: 3-demethylubiquinone-9 3-o-methyltransferase | S-Adenosyl-L-methionine + 2-Octaprenyl-3-methyl-5-hydroxy-6-methoxy-1,4-benzoquinone ⇌ S-Adenosyl-L-homocysteine + Ubiquinone-8 | cytosol | 2.1.1.64 | BN2503_RS12040 | -
AMMQT7rev: S-adenosylmethione:2-demthylmenaquinone methyltransferase (menaquinone 7), reversed | S-Adenosyl-L-homocysteine + proton + Menaquinone 7 → 2-Demethylmenaquinone 7 + S-Adenosyl-L-methionine | cytosol | 2.1.1.163 | - | -
DHNAOT7: 1,4-dihydroxy-2-naphthoate polyprenyltransferase | 2-Demethylmenaquinone 7 + Carbon dioxide + Nicotinamide adenine dinucleotide - reduced + Diphosphate → 1,4-Dihydroxy-2-naphthoate + all-trans-Heptaprenyl diphosphate + Nicotinamide adenine dinucleotide | cytosol | 2.5.1.74 | - | -
DHNAOT4: 1,4-dihydroxy-2-naphthoate octaprenyltransferase | 1,4-Dihydroxy-2-naphthoate + proton + all-trans-Octaprenyl diphosphate → 2-Demethylmenaquinol 8 + Carbon dioxide + Diphosphate | cytosol | 2.5.1.74 | - | -
AMMQLT8: S-adenosylmethione:2-demthylmenaquinole methyltransferase (menaquinone 8) | 2-Demethylmenaquinol 8 + S-Adenosyl-L-methionine → S-Adenosyl-L-homocysteine + proton + Menaquinol 8 | cytosol | 2.1.1.163 | - | -
DMQMT: 3-Dimethylubiquinonol 3-methyltransferase | 2-Octaprenyl-3-methyl-5-hydroxy-6-methoxy-1,4-benzoquinol + S-Adenosyl-L-methionine → S-Adenosyl-L-homocysteine + proton + Ubiquinol-8 | cytosol | 2.1.1.64 | - | -
OHPHM: 2-octaprenyl-6-hydroxyphenol methylase | 2-Octaprenyl-6-hydroxyphenol + S-Adenosyl-L-methionine → 2-Octaprenyl-6-methoxyphenol + S-Adenosyl-L-homocysteine + proton | cytosol | 2.1.1.222, 2.1.1.64 | BN2503_RS12040 | -
OMPHHX3: 2-octaprenyl-6-methoxyphenol hydroxylase (anaerobic) | 2-Octaprenyl-6-methoxyphenol + 2 ATP + 3 Water + Nicotinamide adenine dinucleotide → 2-Octaprenyl-6-methoxy-1,4-benzoquinol + 2 ADP + 3 proton + Nicotinamide adenine dinucleotide - reduced + 2 hydrogenphosphate | cytosol | 1.14.13.- | - | -
OMBZLM: 2-Octaprenyl-6-methoxy-benzoquinol methylase | 2-Octaprenyl-6-methoxy-1,4-benzoquinol + S-Adenosyl-L-methionine → 2-Octaprenyl-3-methyl-6-methoxy- 1,4-benzoquinol + S-Adenosyl-L-homocysteine + proton | cytosol | 2.1.1.201 | - | -
OMMBLHX3: 2-Octaprenyl-3-methyl-6-methoxy-1,4-benzoquinol hydroxylase (anaerobic) | 2-Octaprenyl-3-methyl-6-methoxy- 1,4-benzoquinol + 2 ATP + 3 Water + Nicotinamide adenine dinucleotide → 2-Octaprenyl-3-methyl-5-hydroxy-6-methoxy-1,4-benzoquinol + 2 ADP + 3 proton + Nicotinamide adenine dinucleotide - reduced + 2 hydrogenphosphate | cytosol | 1.14.13.- | - | -
CHRPL: Chorismate pyruvate lyase | chorismate → 4-hydroxybenzoate + Pyruvate | cytosol | 4.1.3.40 | - | -
HBZOPT: Hydroxybenzoate octaprenyltransferase | 4-hydroxybenzoate + all-trans-Octaprenyl diphosphate → 3-Octaprenyl-4-hydroxybenzoate + Diphosphate | cytosol | 2.5.1.39 | BN2503_RS18025 | -
OPHBDC: Octaprenyl-hydroxybenzoate decarboxylase | 3-Octaprenyl-4-hydroxybenzoate + proton → 2-Octaprenylphenol + Carbon dioxide | cytosol | 4.1.1.- | BN2503_RS10610 or BN2503_RS10605 | -
NOPHMO: R04987 | 2-Octaprenylphenol + proton + Nicotinamide adenine dinucleotide phosphate - reduced + O2 → 2-Octaprenyl-6-hydroxyphenol + Water + Nicotinamide adenine dinucleotide phosphate | cytosol | 1.14.13.- | BN2503_RS00300 | -
OPHHX3: 2-Octaprenylphenol hydroxylase (anaerobic) | 2-Octaprenylphenol + 2 ATP + 3 Water + Nicotinamide adenine dinucleotide → 2-Octaprenyl-6-hydroxyphenol + 2 ADP + 3 proton + Nicotinamide adenine dinucleotide - reduced + 2 hydrogenphosphate | cytosol | - | - | -